Organism: Tenacibaculum maritimum NCIMB 2154. Proteins placed by automatic annotation (unreviewed entries).

Sub-pathway: S-adenosylmethioninamine from S-adenosyl-L-methionine
Step 1 of 1: adenosylmethionine decarboxylase (EC 4.1.1.50). Genes: speH (MARIT_3051, A0A2H1EDC7)
  S-adenosyl-L-methionine + H(+) = S-adenosyl 3-(methylsulfanyl)propylamine + CO2 [RHEA:15981]

Pathway: S-adenosylmethioninamine biosynthesis (amine and polyamine biosynthesis) in Tenacibaculum maritimum NCIMB 2154.
